Organism: Sporosarcina newyorkensis. Proteins placed by automatic annotation (unreviewed entries).

Member: acyl phosphate:glycerol-3-phosphate acyltransferase (EC 2.3.1.275). Genes: plsY (SAMN04244570_0797, A0A1T4XI44)
  an acyl phosphate + sn-glycerol 3-phosphate = a 1-acyl-sn-glycero-3-phosphate + phosphate [RHEA:34075]
Member: phosphate acyltransferase (EC 2.3.1.274). Genes: plsX (SAMN04244570_2430, A0A1T4YEH9)
  a fatty acyl-[ACP] + phosphate = an acyl phosphate + holo-[ACP] [RHEA:42292]

Pathway: phospholipid metabolism (lipid metabolism) in Sporosarcina newyorkensis.
